# Solute transport > channels > calcium-dependent anion channel (Ca-ClC)

Organism: Setaria italica
Source: MapMan bin assignment (PLAZA 5.0)

Genes assigned to this bin (1):
- Seita.5G288800

Identifier: 24.3.14
Parent bin: Solute transport > channels
